Organism: Oryza rufipogon

Inferred computationally, by protein orthology, from the curated rice pathway; names of forms and residue numbers follow that pathway's proteins.

Steps (the source gives no order):

Step 1. trans-zeatin+UDP-D-glucose->trans-zeatin-7-N-glucoside+UDP
Reaction: trans-zeatin + UDP-Glc => trans-zeatin-7-N-glucoside + UDP
Location: cytosol
Where:
  UDP-Glc = UDP-alpha-D-glucose(2-)

Step 2. dihydrozeatin+UDP-D-glucose->dihydrozeatin-7-N-dihydrozeatin+UDP
Reaction: dihydrozeatin + UDP-Glc => dihydrozeatin-7-N-dihydrozeatin + UDP
Location: cytosol

Step 3. isopentenyladenine+UDP-D-glucose->isopentenyladenine-7-N-glucoside+UDP
Reaction: isopentenyladenine + UDP-Glc => isopentenyladenine-7-N-glucoside + UDP
Location: cytosol
Where:
  isopentenyladenine = N(6)-dimethylallyladenine

Step 4. benzyladenine+UDP-D-glucose->benzyladenine-7-N-glucoside+UDP
Reaction: benzyladenine + UDP-Glc => benzyladenine-7-N-glucoside + UDP
Location: cytosol
Where:
  benzyladenine = N-benzyladenine

Step 5. kinetin+UDP-D-glucose->kinetin-7-N-glucoside+UDP
Reaction: kinetin + UDP-Glc => kinetin-7-N-glucoside + UDP
Location: cytosol

Step 6. cis-zeatin+UDP-D-glucose->cis-zeatin-7-N-glucoside+UDP
Reaction: cis-zeatin + UDP-Glc => cis-zeatin-7-N-glucoside + UDP
Location: cytosol
Catalysed by: ORUFI03G41120, hexosyltransferase activity (EC 2.4.1)

Step 7. trans-zeatin-O-glucoside+UDP-D-glucose->trans-zeatin-O-glucoside-7-N-glucoside+UDP
Reaction: trans-zeatin-O-glucoside + UDP-Glc => trans-zeatin-O-glucoside-7-N-glucoside + UDP
Location: cytosol

Genes (1): ORUFI03G41120

Pathway: Cytokinins 7-N-glucoside biosynthesis
Plant Reactome R-ORU-1119292; GO: cytokinin biosynthetic process (GO:0009691)

Part of: Hormone signaling, transport, and metabolism